# Sedoheptulose Bisphosphate Bypass (SMP0646053)

Organism: Plesiomonas shigelloides 302-73
Category: Metabolite Pathway / Metabolic
Propagated by homology from SMP0002110

## Summary
Sedoheptulose bisphospate bypass pathway demonstrates a series of reaction that form D-Erythrose 4-phosphate for pentose phosphate pathway and glycerone phosphate for glycolysis and pyruvate dehydrogenase pathway. D-Sedoheptulose 7-phosphate is obtained from pentose phosphate pathway, which later converted to sedoheptulose 1,7-bisphosphate via 6-phosphofructokinase-1. Fructose-bisphosphate aldolase class 2 catalyzes sedoheptulose 1,7-bisphosphate to form D-Erythrose 4-phosphate and pyruvate dehydrogenase.

## Proteins
NAD kinase; Phosphofructokinase; Aldolase; Pyruvate dehydrogenase

## Genes in the diagram
nadK, PLESHI_09419, gatY

## Compounds and other labels in the diagram
Adenosine diphosphate; Adenosine triphosphate; D-Erythrose 4-phosphate; D-Sedoheptulose 7-phosphate; Glycerone phosphate; Hydrogen Ion; Phosphate; Sedoheptulose 1,7-bisphosphate